Organism: Micrococcus flavus. Proteins placed by automatic annotation (unreviewed entries).

Sub-pathway: N-formimidoyl-L-glutamate from L-histidine
Step 1 of 3: histidine ammonia-lyase (EC 4.3.1.3). Genes: BJ976_001975 (A0A4Y8X1D9)
  L-histidine = trans-urocanate + NH4(+) [RHEA:21232]
Step 2 of 3: urocanate hydratase (EC 4.2.1.49). Genes: hutU (BJ976_001978, A0A7W7L5C3)
  4-imidazolone-5-propanoate = trans-urocanate + H2O [RHEA:13101]
Step 3 of 3: imidazolonepropionase (EC 3.5.2.7). Genes: hutI (BJ976_001976, A0A4Y8X0L6)
  4-imidazolone-5-propanoate + H2O = N-formimidoyl-L-glutamate [RHEA:23660]

Sub-pathway: L-glutamate from N-formimidoyl-L-glutamate (hydrolase route)
Step 1 of 1: formimidoylglutamase (EC 3.5.3.8). Genes: hutG (BJ976_001966, A0A4Y8X346)
  N-formimidoyl-L-glutamate + H2O = formamide + L-glutamate [RHEA:22492]

Pathway: L-histidine degradation into L-glutamate (amino-acid degradation) in Micrococcus flavus.
